Organism: Streptomyces dangxiongensis. Proteins placed by automatic annotation (unreviewed entries).

Sub-pathway: biotin from 7,8-diaminononanoate
Step 1 of 2: dethiobiotin synthase (EC 6.3.3.3). Genes: bioD (D9753_30670, A0A3G2JM86)
  (7R,8S)-7,8-diammoniononanoate + CO2 + ATP = (4R,5S)-dethiobiotin + ADP + phosphate + 3 H(+) [RHEA:15805]
Step 2 of 2: biotin synthase (EC 2.8.1.6). Genes: bioB (D9753_30680, A0A3G2JJA4)
  (4R,5S)-dethiobiotin + (sulfur carrier)-SH + 2 reduced [2Fe-2S]-[ferredoxin] + 2 S-adenosyl-L-methionine = (sulfur carrier)-H + biotin + 2 5'-deoxyadenosine + 2 L-methionine + 2 oxidized [2Fe-2S]-[ferredoxin] [RHEA:22060]

Pathway: biotin biosynthesis (cofactor biosynthesis) in Streptomyces dangxiongensis.
